One subsystem of Flavobacterium_frigidarium_S26_bc22_testmultiplegenomes (TheMEMOLab/SalmonMicrobialGenomeAtlas_SMGA), a genome-scale metabolic model of Flavobacterium frigidarium: 7 reactions and 2 genes.

1. 1-deoxy-D-xylulose 5-phosphate synthase, EC 2.2.1.7
   Glyceraldehyde 3-phosphate + H+ + Pyruvate → CO2 + 1-deoxy-D-xylulose 5-phosphate  (cytosol)
   Genes: Flavobacterium_frigidarium_S26_bc22__testmultiplegenomes.RAST.CDS.2053

2. geranylgeranyltransferase
   2 2-trans,6-trans,10-trans-geranylgeranyl diphosphate(3-) ⇌ Prephytoene diphosphate + Diphosphate  (cytosol)
   Genes: Flavobacterium_frigidarium_S26_bc22__testmultiplegenomes.RAST.CDS.899

3. geranylgeranyltransferase
   Prephytoene diphosphate ⇌ Phytoene + Diphosphate  (cytosol)
   Genes: Flavobacterium_frigidarium_S26_bc22__testmultiplegenomes.RAST.CDS.899

4. geranylgeranyltransferase
   Prephytoene diphosphate ⇌ 15-cis-Phytoene + Diphosphate  (cytosol)
   Genes: Flavobacterium_frigidarium_S26_bc22__testmultiplegenomes.RAST.CDS.899

5. di-trans,poly-cis-Decaprenyl-diphosphate:isopentenyl-diphosphate
   7 Isopentenyl diphosphate + trans,trans,cis-Geranylgeranyl diphosphate → 7 Diphosphate + Undecaprenyl diphosphate  (cytosol)

6. prenyl transferase
   Farnesyl diphosphate + 4 Isopentenyl diphosphate → all-trans-Heptaprenyl diphosphate + 4 Diphosphate  (cytosol)

7. all-trans-Heptaprenyltransferase
   all-trans-Heptaprenyl diphosphate + Isopentenyl diphosphate → all-trans-Octaprenyl diphosphate + Diphosphate  (cytosol)

Genes: Flavobacterium_frigidarium_S26_bc22__testmultiplegenomes.RAST.CDS.2053, Flavobacterium_frigidarium_S26_bc22__testmultiplegenomes.RAST.CDS.899

Subsystem: Terpenoid backbone biosynthesis